A KEGG organism pathway
Organism: Macaca nemestrina (pig-tailed macaque) (Eukaryotes > Animals > Mammals > Primates)
The steps and any description are KEGG's general ones. This genome's genes are matched to them by orthology.

Reactions
  Riboflavin => FMN. ATP + Riboflavin <=> ADP + FMN (R00549, EC 2.7.1.26). Catalysed by riboflavin kinase: RFK (105498702).
  FMN => FAD. ATP + FMN <=> Diphosphate + FAD (R00161, EC 2.7.7.2). Catalysed by FAD synthetase: FLAD1 (105497986).
  FMN => Riboflavin. FMN + H2O <=> Riboflavin + Orthophosphate (R00548, EC 3.1.3.2). Catalysed by tartrate-resistant acid phosphatase type 5: ACP5 (105471188); low molecular weight phosphotyrosine protein phosphatase: ACP1 (105497541); lysosomal acid phosphatase: ACP2 (105471681).
  Riboflavin => Reduced riboflavin. Reduced riboflavin + NADP+ <=> Riboflavin + NADPH + H+ (R05707, EC 1.5.1.30). Catalysed by biliverdin reductase / flavin reductase: BLVRB (105495336).
  FAD => FMN. FAD + H2O <=> AMP + FMN (R00160, EC 3.6.1.9). Catalysed by ectonucleotide pyrophosphatase/phosphodiesterase family member 1/3: ENPP3 (105465609), ENPP1 (105465611).
  FAD => FADH2. FAD + NADPH + H+ <=> FADH2 + NADP+ (R09520, EC 1.5.1.30). Catalysed by biliverdin reductase / flavin reductase: BLVRB.

The pathway described above: Riboflavin metabolism - Macaca nemestrina (pig-tailed macaque)
KEGG pathway mni00740
Class: Metabolism > Metabolism of cofactors and vitamins
